Riboflavin biosynthesis in Lysinibacillus composti

Class: Cofactor biosynthesis. Proteins placed by automatic annotation (unreviewed entries).

Sub-pathway: 2-hydroxy-3-oxobutyl phosphate from D-ribulose 5-phosphate
Step 1 of 1: 3,4-dihydroxy-2-butanone-4-phosphate synthase (EC 4.1.99.12). Genes: ribB (EBB45_07930, A0A3N9UGP7)
  D-ribulose 5-phosphate = (2S)-2-hydroxy-3-oxobutyl phosphate + formate + H(+) [RHEA:18457]

Sub-pathway: 5-amino-6-(D-ribitylamino)uracil from GTP
Step 1 of 4: GTP cyclohydrolase II (EC 3.5.4.25). Genes: EBB45_00670 (A0A3N9UJE6), EBB45_01135 (A0A3N9UJN6)
  GTP + 4 H2O = 2,5-diamino-6-hydroxy-4-(5-phosphoribosylamino)-pyrimidine + formate + 2 phosphate + 3 H(+) [RHEA:23704]
Step 2 of 4: diaminohydroxyphosphoribosylaminopyrimidine deaminase (EC 3.5.4.26); 5-amino-6-(5-phosphoribosylamino)uracil reductase (EC 1.1.1.193). Genes: ribD (EBB45_01130, A0A3N9UJJ1)
  2,5-diamino-6-hydroxy-4-(5-phosphoribosylamino)-pyrimidine + H2O + H(+) = 5-amino-6-(5-phospho-D-ribosylamino)uracil + NH4(+) [RHEA:21868]
  5-amino-6-(5-phospho-D-ribitylamino)uracil + NADP(+) = 5-amino-6-(5-phospho-D-ribosylamino)uracil + NADPH + H(+) [RHEA:17845]

Sub-pathway: riboflavin from 2-hydroxy-3-oxobutyl phosphate and 5-amino-6-(D-ribitylamino)uracil
Step 1 of 2: 6,7-dimethyl-8-ribityllumazine synthase (EC 2.5.1.78). Genes: ribH (EBB45_07935, A0A3N9UIJ3)
  (2S)-2-hydroxy-3-oxobutyl phosphate + 5-amino-6-(D-ribitylamino)uracil = 6,7-dimethyl-8-(1-D-ribityl)lumazine + phosphate + 2 H2O + H(+) [RHEA:26152]
